# Bacterial secretion system - Companilactobacillus heilongjiangensis
KEGG pathway lhi03070
Organism: Companilactobacillus heilongjiangensis (Prokaryotes > Bacteria > Bacilli > Companilactobacillus)
The steps and any description are KEGG's general ones. This genome's genes are matched to them by orthology.
Class: Environmental Information Processing > Membrane transport

[Genes]
* JP39_02435: preprotein translocase subunit SecE [K03073]
* JP39_07840: preprotein translocase subunit SecG [K03075]
* JP39_01975: preprotein translocase subunit SecY [K03076]
* JP39_02665: preprotein translocase [K03210]
* JP39_07190: insertase [K03217]
* JP39_11830: OxaA precursor [K03217]
* JP39_08085: preprotein translocase subunit SecA [K03070; EC 7.4.2.8]
* JP39_06870: hypothetical protein [K03110]
* JP39_06860: signal recognition particle [K03106; EC 3.6.5.4]
